TRNA-queuosine biosynthesis in Brachybacterium ginsengisoli

Class: tRNA modification. Proteins placed by automatic annotation (unreviewed entries).

Member: tRNA-guanosine(34) preQ1 transglycosylase (EC 2.4.2.29). Genes: tgt (CFK41_03215, A0A291H263)
  7-aminomethyl-7-carbaguanine + guanosine(34) in tRNA = 7-aminomethyl-7-carbaguanosine(34) in tRNA + guanine [RHEA:24104]
